Coenzyme A biosynthesis in Arenimonas metalli CF5-1

Class: Cofactor biosynthesis. Proteins placed by automatic annotation (unreviewed entries).

Sub-pathway: CoA from (R)-pantothenate
Step 1 of 5: pantothenate kinase (EC 2.7.1.33). Genes: coaX (N787_03760, A0A091BBV4)
  (R)-pantothenate + ATP = (R)-4'-phosphopantothenate + ADP + H(+) [RHEA:16373]
Step 3 of 5: phosphopantothenoylcysteine decarboxylase (EC 4.1.1.36); phosphopantothenate--cysteine ligase (CTP) (EC 6.3.2.5). Genes: coaBC (N787_11040, A0A091B3U6)
  N-[(R)-4-phosphopantothenoyl]-L-cysteine + H(+) = (R)-4'-phosphopantetheine + CO2 [RHEA:16793]
  (R)-4'-phosphopantothenate + L-cysteine + CTP = N-[(R)-4-phosphopantothenoyl]-L-cysteine + CMP + diphosphate + H(+) [RHEA:19397]
Step 4 of 5: pantetheine-phosphate adenylyltransferase (EC 2.7.7.3). Genes: coaD (N787_07580, A0A091B584)
  (R)-4'-phosphopantetheine + ATP + H(+) = 3'-dephospho-CoA + diphosphate [RHEA:19801]
Step 5 of 5: dephospho-CoA kinase (EC 2.7.1.24). Genes: coaE (N787_09120, A0A091B3U0)
  3'-dephospho-CoA + ATP = ADP + CoA + H(+) [RHEA:18245]
